L-valine biosynthesis in Anaeromicropila populeti

Class: Amino-acid biosynthesis. Proteins placed by automatic annotation (unreviewed entries).

Sub-pathway: L-valine from pyruvate
Step 1 of 4: acetolactate synthase (EC 2.2.1.6). Genes: SAMN05661086_01353 (A0A1I6J1J8), SAMN05661086_01354 (A0A1I6J1K7), SAMN05661086_01974 (A0A1I6JT28), SAMN05661086_02584 (A0A1I6KQG0)
  2 pyruvate + H(+) = (2S)-2-acetolactate + CO2 [RHEA:25249]
Step 2 of 4: ketol-acid reductoisomerase (NADP(+)) (EC 1.1.1.86); ketol-acid reductoisomerase [NAD(P)(+)] (EC 1.1.1.383). Genes: ilvC (SAMN05661086_02585, A0A1I6KRG0)
  (2R)-2,3-dihydroxy-3-methylbutanoate + NADP(+) = (2S)-2-acetolactate + NADPH + H(+) [RHEA:22068]
  (2R,3R)-2,3-dihydroxy-3-methylpentanoate + NADP(+) = (S)-2-ethyl-2-hydroxy-3-oxobutanoate + NADPH + H(+) [RHEA:13493]
Step 3 of 4: dihydroxy-acid dehydratase (EC 4.2.1.9). Genes: ilvD (SAMN05661086_01973, A0A1I6JSU8)
  (2R)-2,3-dihydroxy-3-methylbutanoate = 3-methyl-2-oxobutanoate + H2O [RHEA:24809]
  (2R,3R)-2,3-dihydroxy-3-methylpentanoate = (S)-3-methyl-2-oxopentanoate + H2O [RHEA:27694]
Step 4 of 4: branched-chain-amino-acid transaminase (EC 2.6.1.42). Genes: SAMN05661086_02617 (A0A1I6KRG8)
  L-leucine + 2-oxoglutarate = 4-methyl-2-oxopentanoate + L-glutamate [RHEA:18321]
  L-valine + 2-oxoglutarate = 3-methyl-2-oxobutanoate + L-glutamate [RHEA:24813]
  L-isoleucine + 2-oxoglutarate = (S)-3-methyl-2-oxopentanoate + L-glutamate [RHEA:24801]
